jasmonoyl-L-isoleucine inactivation

Organism: Theobroma cacao
Source: CocoaCyc enzyme list, placed on PMN pathways by enzyme name (computationally predicted pathway/genome database)

Steps:
1. (+)-7-epi-jasmonoyl-L-isoleucine + NADPH + dioxygen + H+ => (+)-7-epi-12-hydroxyjasmonoyl-L-isoleucine + NADP+ + H2O (EC 1.14.13; RXN-12421)
   enzyme: jasmonoyl-L-amino acid 12-hydroxylase, encoded by Thecc.01G264400, Thecc.03G127900, Thecc.04G035100
2. (+)-7-epi-12-hydroxyjasmonoyl-L-isoleucine + a reduced [NADPH-hemoprotein reductase] + dioxygen => (+)-7-epi-12-oxojasmonoyl-L-isoleucine + an oxidized [NADPH-hemoprotein reductase] + 2 H2O (RXN-18479)
   no enzyme is linked to this step in the database
3. (+)-7-epi-12-oxojasmonoyl-L-isoleucine + a reduced [NADPH-hemoprotein reductase] + dioxygen => (+)-7-epi-12-hydroxy-12-oxojasmonoyl-L-isoleucine + H2O + an oxidized [NADPH-hemoprotein reductase] + H+ (RXN-18480)
   no enzyme is linked to this step in the database
4. (+)-7-epi-12-hydroxyjasmonoyl-L-isoleucine + H2O => cis-tuberonic acid + L-isoleucine (EC 3.5.1.127; RXN-18481)
   enzyme: jasmonoyl-L-isoleucine hydrolase, encoded by Thecc.02G241500, Thecc.06G105800, Thecc.02G241400, Thecc.03G210500, Thecc.03G210600, Thecc.06G106500, Thecc.08G127400, Thecc.09G095300
   follows step 1
5. UDP-α-D-glucose + cis-tuberonic acid => cis-tuberonic acid glucoside + UDP + H+ (EC 2.4.1.-; RXN-18482)
   no enzyme is linked to this step in the database
6. tuberonic acid + 3'-phosphoadenylyl-sulfate => adenosine 3',5'-bisphosphate + a 12-hydroxyjasmonate sulfate + H+ (EC 2.8.2; RXN-10451)
   enzyme: 12-hydroxyjasmonate sulfotransferase, encoded by Thecc.10G141800, Thecc.10G160600, Thecc.07G136500, Thecc.10G160500, Thecc.10G143300, Thecc.10G142000, Thecc.07G136000, Thecc.10G141600, Thecc.07G136400, Thecc.10G141300, Thecc.07G136300, Thecc.07G136600, Thecc.10G141500, Thecc.10G141400, Thecc.05G242300, Thecc.05G242000, Thecc.05G242100, Thecc.05G136400, Thecc.05G241900
   follows step 4

Genes (30): Thecc.01G264400, Thecc.03G127900, Thecc.04G035100, Thecc.02G241500, Thecc.06G105800, Thecc.02G241400, Thecc.03G210500, Thecc.03G210600, Thecc.06G106500, Thecc.08G127400, Thecc.09G095300, Thecc.10G141800, Thecc.10G160600, Thecc.07G136500, Thecc.10G160500, Thecc.10G143300, Thecc.10G142000, Thecc.07G136000, Thecc.10G141600, Thecc.07G136400, Thecc.10G141300, Thecc.07G136300, Thecc.07G136600, Thecc.10G141500, Thecc.10G141400, Thecc.05G242300, Thecc.05G242000, Thecc.05G242100, Thecc.05G136400, Thecc.05G241900

Identifier: PWY-7859
Pathway class: Metabolite Inactivation
Linked pathways: (+)-7-epi-jasmonoyl-L-isoleucine -> jasmonoyl-amino acid conjugates biosynthesis I
Expected taxonomic range: Viridiplantae
Expected taxonomic range: Viridiplantae
References: PMID 27459369, 17995915, 21576464, 25210037, 24467969, 12637544

Summary (from the reference record of this pathway):
Jasmonates, including the conjugate jasmonoyl-L-isoleucine (JA-ILe), are an important class of compounds, related to jasmonic acid, found in many, if not all, plant species. These compounds may participate in a number of biological processes including resistance to herbivores and some pathogens, senescence, reproductive development, and protection against ozone [PMID 16807821, 17513307, 19025383]. The hormonal action of jasmonate is controlled by the precise balance between its biosynthesis and inactivation. One of the main inactivation pathways is the oxidation of jasmonoyl-L-isoleucine at the C-12 position. Three successive oxidation steps, catalyzed by cytochromes P450 CYP94B3 and CYP94C1, can convert the compound to (+)-7-epi-12-hydroxyjasmonoyl-L-isoleucine (12-OHJA), (+)-7-epi-12-oxojasmonoyl-L-isoleucine and (+)-7-epi-12-hydroxy-12-oxojasmonoyl-L-isoleucine [PMID 22215670, 26164240]. The biological role of 12-OHJA is ambiguous. It has been shown to induce tuber formation in potatoes. It appears not to effect root growth and germination in tomato [PMID 17995915], although it does prompt distinct sets of transcriptional changes in that plant [PMID 17995915]. 12OH-JA-Ile is less effective than JA-Ile in promoting COI1-JAZ interaction, although it still maintains some activity as a receptor ligand [PMID 21576464]. 12COOH-JA-Ile, on the other hand, is completely inactive in promoting COI1-JAZ interaction [PMID 25210037]. A branching point exists at the level of (+)-7-epi-12-hydroxyjasmonoyl-L-isoleucine due to the action of hydrolases encoded by the ILL4 and ILL6 genes, which liberate the isoleucyl group, generating cis-tuberonic acid, which so far appears to be inactive. cis-tuberonic acid is known to be sulfated into a 12-hydroxyjasmonate sulfate (12-OHJA) [PMID 17995915] and glucosylated into cis-tuberonic acid glucoside [PMID 24467969]. No biological activity has been attributed to the sulfated 12-OHJA derivative. Unlike methyl JA, a 12-hydroxyjasmonate sulfate does not inhibit germination or root elongation in tomato seedlings [PMID 17995915]. Its fate is also not clear, but it is not likely to be a hydrolyzable storage form of hydroxyjasmonate because the Arabidopsis genome is not predicted to encode sulfatases [PMID 12637544].
